RNA biosynthesis > RNA polymerase II-dependent transcription > transcription initiation > TATA box-binding protein (TBP) regulation
Gossypium hirsutum, MapMan bin assignment (PLAZA 5.0)

Identifier: 15.3.3.6
Parent bin: RNA biosynthesis > RNA polymerase II-dependent transcription > transcription initiation
Child terms with annotated genes: RNA biosynthesis > RNA polymerase II-dependent transcription > transcription initiation > TATA box-binding protein (TBP) regulation > NC2 regulator heterodimer (10); RNA biosynthesis > RNA polymerase II-dependent transcription > transcription initiation > TATA box-binding protein (TBP) regulation > TBP-associated factor (MOT1) (2)

RNA biosynthesis > RNA polymerase II-dependent transcription > transcription initiation > TATA box-binding protein (TBP) regulation > NC2 regulator heterodimer (10):
Gohir.A05G072900, Gohir.A05G396200, Gohir.A06G173800, Gohir.A07G056700, Gohir.A09G244200, Gohir.D04G018800, Gohir.D05G075800, Gohir.D06G183800, Gohir.D07G061000, Gohir.D09G245100

RNA biosynthesis > RNA polymerase II-dependent transcription > transcription initiation > TATA box-binding protein (TBP) regulation > TBP-associated factor (MOT1) (2):
Gohir.A13G159800, Gohir.D13G165000
